A KEGG organism pathway
Organism: Chrysoperla carnea (Eukaryotes > Animals > Insects > other Insecta)
Derived from the reference map by orthology, which does not show that the pathway is active here.

[Reaction sequence 1]
1. Palmitoyl-CoA => trans-Hexadec-2-enoyl-CoA. Palmitoyl-CoA + FAD <=> trans-Hexadec-2-enoyl-CoA + FADH2 (R01279, EC 1.3.3.6, 1.3.8.7, 1.3.8.9). Catalysed by acyl-CoA oxidase: 123291732, 123293914, 123295107, 123299588, 123302340; acyl-CoA dehydrogenase: Mcad (123295011); very long chain acyl-CoA dehydrogenase: Acadvl (123302345).
2. trans-Hexadec-2-enoyl-CoA <=> (S)-3-Hydroxyhexadecanoyl-CoA. (S)-3-Hydroxyhexadecanoyl-CoA <=> trans-Hexadec-2-enoyl-CoA + H2O (R04738, EC 4.2.1.17). Catalysed by enoyl-CoA hydratase: 123294896, 123295177; enoyl-CoA hydratase / long-chain 3-hydroxyacyl-CoA dehydrogenase: Mtpalpha (123299314).
3. (S)-3-Hydroxyhexadecanoyl-CoA <=> 3-Oxopalmitoyl-CoA. (S)-3-Hydroxyhexadecanoyl-CoA + NAD+ <=> 3-Oxopalmitoyl-CoA + NADH + H+ (R04737, EC 1.1.1.211, 1.1.1.35). Catalysed by 3-hydroxyacyl-CoA dehydrogenase: 123299779; enoyl-CoA hydratase / long-chain 3-hydroxyacyl-CoA dehydrogenase: Mtpalpha.
4. 3-Oxopalmitoyl-CoA <=> Tetradecanoyl-CoA + Acetyl-CoA. Tetradecanoyl-CoA + Acetyl-CoA <=> CoA + 3-Oxopalmitoyl-CoA (R03991, EC 2.3.1.16). Catalysed by acetyl-CoA acyltransferase 2: yip2 (123301502); acetyl-CoA acyltransferase: Mtpbeta (123290986).
5. Tetradecanoyl-CoA => trans-Tetradec-2-enoyl-CoA. Tetradecanoyl-CoA + FAD <=> trans-Tetradec-2-enoyl-CoA + FADH2 (R03990, EC 1.3.3.6, 1.3.8.7, 1.3.8.9). Catalysed by acyl-CoA oxidase: 123291732, 123293914, 123295107, 123299588, 123302340; acyl-CoA dehydrogenase: Mcad; very long chain acyl-CoA dehydrogenase: Acadvl.
6. trans-Tetradec-2-enoyl-CoA <=> (S)-3-Hydroxytetradecanoyl-CoA. (S)-3-Hydroxytetradecanoyl-CoA <=> trans-Tetradec-2-enoyl-CoA + H2O (R04740, EC 4.2.1.17). Catalysed by enoyl-CoA hydratase: 123294896, 123295177; enoyl-CoA hydratase / long-chain 3-hydroxyacyl-CoA dehydrogenase: Mtpalpha.
7. (S)-3-Hydroxytetradecanoyl-CoA <=> 3-Oxotetradecanoyl-CoA. (S)-3-Hydroxytetradecanoyl-CoA + NAD+ <=> 3-Oxotetradecanoyl-CoA + NADH (R04739, EC 1.1.1.211, 1.1.1.35). Catalysed by 3-hydroxyacyl-CoA dehydrogenase: 123299779; enoyl-CoA hydratase / long-chain 3-hydroxyacyl-CoA dehydrogenase: Mtpalpha.
8. 3-Oxotetradecanoyl-CoA <=> Lauroyl-CoA + Acetyl-CoA. Lauroyl-CoA + Acetyl-CoA <=> CoA + 3-Oxotetradecanoyl-CoA (R03858, EC 2.3.1.16). Catalysed by acetyl-CoA acyltransferase 2: yip2; acetyl-CoA acyltransferase: Mtpbeta.
9. Lauroyl-CoA => 2-trans-Dodecenoyl-CoA. Lauroyl-CoA + FAD <=> 2-trans-Dodecenoyl-CoA + FADH2 (R03857, EC 1.3.3.6, 1.3.8.7). Catalysed by acyl-CoA oxidase: 123291732, 123293914, 123295107, 123299588, 123302340; acyl-CoA dehydrogenase: Mcad.
10. 2-trans-Dodecenoyl-CoA <=> (S)-3-Hydroxydodecanoyl-CoA. (S)-3-Hydroxydodecanoyl-CoA <=> 2-trans-Dodecenoyl-CoA + H2O (R04170, EC 4.2.1.17). Catalysed by enoyl-CoA hydratase: 123294896, 123295177; enoyl-CoA hydratase / long-chain 3-hydroxyacyl-CoA dehydrogenase: Mtpalpha.
11. (S)-3-Hydroxydodecanoyl-CoA <=> 3-Oxododecanoyl-CoA. (S)-3-Hydroxydodecanoyl-CoA + NAD+ <=> 3-Oxododecanoyl-CoA + NADH + H+ (R04741, EC 1.1.1.211, 1.1.1.35). Catalysed by 3-hydroxyacyl-CoA dehydrogenase: 123299779; enoyl-CoA hydratase / long-chain 3-hydroxyacyl-CoA dehydrogenase: Mtpalpha.
12. 3-Oxododecanoyl-CoA <=> Decanoyl-CoA + Acetyl-CoA. Decanoyl-CoA + Acetyl-CoA <=> CoA + 3-Oxododecanoyl-CoA (R04742, EC 2.3.1.16). Catalysed by acetyl-CoA acyltransferase 2: yip2; acetyl-CoA acyltransferase: Mtpbeta.
13. Decanoyl-CoA => trans-Dec-2-enoyl-CoA. Decanoyl-CoA + FAD <=> trans-Dec-2-enoyl-CoA + FADH2 (R04754, EC 1.3.3.6, 1.3.8.7). Catalysed by acyl-CoA oxidase: 123291732, 123293914, 123295107, 123299588, 123302340; acyl-CoA dehydrogenase: Mcad.
14. trans-Dec-2-enoyl-CoA <=> (S)-Hydroxydecanoyl-CoA. (S)-Hydroxydecanoyl-CoA <=> trans-Dec-2-enoyl-CoA + H2O (R04744, EC 4.2.1.17). Catalysed by enoyl-CoA hydratase: 123294896, 123295177; enoyl-CoA hydratase / long-chain 3-hydroxyacyl-CoA dehydrogenase: Mtpalpha.
15. (S)-Hydroxydecanoyl-CoA <=> 3-Oxodecanoyl-CoA. (S)-Hydroxydecanoyl-CoA + NAD+ <=> 3-Oxodecanoyl-CoA + NADH + H+ (R04743, EC 1.1.1.211, 1.1.1.35). Catalysed by 3-hydroxyacyl-CoA dehydrogenase: 123299779; enoyl-CoA hydratase / long-chain 3-hydroxyacyl-CoA dehydrogenase: Mtpalpha.
16. 3-Oxodecanoyl-CoA <=> Octanoyl-CoA + Acetyl-CoA. Octanoyl-CoA + Acetyl-CoA <=> CoA + 3-Oxodecanoyl-CoA (R03778, EC 2.3.1.16). Catalysed by acetyl-CoA acyltransferase 2: yip2; acetyl-CoA acyltransferase: Mtpbeta.
17. Octanoyl-CoA => trans-Oct-2-enoyl-CoA. Octanoyl-CoA + FAD <=> trans-Oct-2-enoyl-CoA + FADH2 (R03777, EC 1.3.3.6, 1.3.8.7). Catalysed by acyl-CoA oxidase: 123291732, 123293914, 123295107, 123299588, 123302340; acyl-CoA dehydrogenase: Mcad.
18. trans-Oct-2-enoyl-CoA <=> (S)-3-Hydroxyoctanoyl-CoA. (S)-3-Hydroxyoctanoyl-CoA <=> trans-Oct-2-enoyl-CoA + H2O (R04746, EC 4.2.1.17). Catalysed by enoyl-CoA hydratase: 123294896, 123295177; enoyl-CoA hydratase / long-chain 3-hydroxyacyl-CoA dehydrogenase: Mtpalpha.
19. (S)-3-Hydroxyoctanoyl-CoA <=> 3-Oxooctanoyl-CoA. (S)-3-Hydroxyoctanoyl-CoA + NAD+ <=> 3-Oxooctanoyl-CoA + NADH + H+ (R04745, EC 1.1.1.211, 1.1.1.35). Catalysed by 3-hydroxyacyl-CoA dehydrogenase: 123299779; enoyl-CoA hydratase / long-chain 3-hydroxyacyl-CoA dehydrogenase: Mtpalpha.
20. 3-Oxooctanoyl-CoA <=> Hexanoyl-CoA + Acetyl-CoA. Hexanoyl-CoA + Acetyl-CoA <=> CoA + 3-Oxooctanoyl-CoA (R04747, EC 2.3.1.16). Catalysed by acetyl-CoA acyltransferase 2: yip2; acetyl-CoA acyltransferase: Mtpbeta.
21. Hexanoyl-CoA => trans-Hex-2-enoyl-CoA. Hexanoyl-CoA + FAD <=> trans-Hex-2-enoyl-CoA + FADH2 (R04751, EC 1.3.3.6, 1.3.8.1, 1.3.8.5, 1.3.8.7). Catalysed by acyl-CoA oxidase: 123291732, 123293914, 123295107, 123299588, 123302340; butyryl-CoA dehydrogenase: 123296880, Arc42 (123299556); acyl-CoA dehydrogenase: Mcad; short-chain 2-methylacyl-CoA dehydrogenase: 123295741, 123299743, 123299932.
22. trans-Hex-2-enoyl-CoA <=> (S)-Hydroxyhexanoyl-CoA. (S)-Hydroxyhexanoyl-CoA <=> trans-Hex-2-enoyl-CoA + H2O (R04749, EC 4.2.1.17). Catalysed by enoyl-CoA hydratase: 123294896, 123295177; enoyl-CoA hydratase / long-chain 3-hydroxyacyl-CoA dehydrogenase: Mtpalpha.
23. (S)-Hydroxyhexanoyl-CoA <=> 3-Oxohexanoyl-CoA. (S)-Hydroxyhexanoyl-CoA + NAD+ <=> 3-Oxohexanoyl-CoA + NADH + H+ (R04748, EC 1.1.1.211, 1.1.1.35). Catalysed by 3-hydroxyacyl-CoA dehydrogenase: 123299779; enoyl-CoA hydratase / long-chain 3-hydroxyacyl-CoA dehydrogenase: Mtpalpha.
24. 3-Oxohexanoyl-CoA <=> Butanoyl-CoA + Acetyl-CoA. Acetyl-CoA + Butanoyl-CoA <=> CoA + 3-Oxohexanoyl-CoA (R01177, EC 2.3.1.16, 2.3.1.9). Catalysed by acetyl-CoA C-acetyltransferase: Acat1 (123300266), Acat2 (123305660); acetyl-CoA acyltransferase 2: yip2; acetyl-CoA acyltransferase: Mtpbeta.
25. Butanoyl-CoA => Crotonoyl-CoA. Butanoyl-CoA + FAD <=> FADH2 + Crotonoyl-CoA (R01175, EC 1.3.3.6, 1.3.8.1, 1.3.8.7). Catalysed by acyl-CoA oxidase: 123291732, 123293914, 123295107, 123299588, 123302340; butyryl-CoA dehydrogenase: 123296880, Arc42; acyl-CoA dehydrogenase: Mcad; short-chain 2-methylacyl-CoA dehydrogenase: 123295741, 123299743, 123299932.
26. Crotonoyl-CoA <=> (S)-3-Hydroxybutanoyl-CoA. (S)-3-Hydroxybutanoyl-CoA <=> Crotonoyl-CoA + H2O (R03026, EC 4.2.1.17). Catalysed by enoyl-CoA hydratase: 123294896, 123295177; enoyl-CoA hydratase / long-chain 3-hydroxyacyl-CoA dehydrogenase: Mtpalpha.
27. (S)-3-Hydroxybutanoyl-CoA <=> Acetoacetyl-CoA. (S)-3-Hydroxybutanoyl-CoA + NAD+ <=> Acetoacetyl-CoA + NADH + H+ (R01975, EC 1.1.1.35). Catalysed by 3-hydroxyacyl-CoA dehydrogenase: 123299779.
28. Acetoacetyl-CoA <=> Acetyl-CoA. 2 Acetyl-CoA <=> CoA + Acetoacetyl-CoA (R00238, EC 2.3.1.16, 2.3.1.9). Catalysed by acetyl-CoA C-acetyltransferase: Acat1, Acat2; acetyl-CoA acyltransferase 2: yip2; acetyl-CoA acyltransferase: Mtpbeta.

[Further reactions]
* Hexadecanoic acid <=> Palmitoyl-CoA. ATP + Hexadecanoic acid + CoA <=> AMP + Palmitoyl-CoA + Diphosphate (R01280, EC 6.2.1.3). Catalysed by long-chain-fatty-acid---CoA ligase: 123300961, Acsl (123303016); long-chain-fatty-acid---CoA ligase: 123302498.
* L-Palmitoylcarnitine => Palmitoyl-CoA. Palmitoyl-CoA + L-Carnitine <=> CoA + L-Palmitoylcarnitine (R01923, EC 2.3.1.21). Catalysed by carnitine O-palmitoyltransferase 1, liver isoform: whd (123296817); carnitine O-palmitoyltransferase 2: CPT2 (123302622).
* Glutaryl-CoA => Crotonoyl-CoA. Glutaryl-CoA + FAD <=> FADH2 + Crotonoyl-CoA + CO2 (R02487, EC 1.3.8.6). Catalysed by glutaryl-CoA dehydrogenase: 123299802.
* cis,cis-3,6-Dodecadienoyl-CoA <=> trans,cis-Lauro-2,6-dienoyl-CoA (R04756, EC 5.3.3.8). Catalysed by Delta3-Delta2-enoyl-CoA isomerase: 123297997; Delta3-Delta2-enoyl-CoA isomerase: Dci (123297615).
* Primary alcohol <=> Aldehyde. Primary alcohol + NAD+ <=> Aldehyde + NADH + H+ (R00623, EC 1.1.1.1). Catalysed by S-(hydroxymethyl)glutathione dehydrogenase / alcohol dehydrogenase: Fdh (123299885).
* Aldehyde <=> Fatty acid. Aldehyde + NAD+ + H2O <=> Fatty acid + NADH + H+ (R00631, EC 1.2.1.3). Catalysed by aldehyde dehydrogenase (NAD+): 123298904, 123300998, 123301711; aldehyde dehydrogenase family 7 member A1: Aldh7A1 (123297408).

The pathway described above: Fatty acid degradation - Chrysoperla carnea
KEGG pathway ccrn00071
Class: Metabolism > Lipid metabolism

[Modules complete in this genome]
* beta-Oxidation, acyl-CoA synthesis (M00086)
* beta-Oxidation (M00087)
